MapMan bin: Photosynthesis > photophosphorylation > photosystem II > photosynthetic acclimation > thylakoid grana stacking > regulatory factor (CURT)
Species: Zea mays
Database: MapMan bin assignment (PLAZA 5.0)
Identifier: 1.1.1.5.4.2
Parent bin: Photosynthesis > photophosphorylation > photosystem II > photosynthetic acclimation > thylakoid grana stacking

Genes assigned to this bin (10):
LOC100191656 LOC100273445 LOC100276013 LOC100282910 LOC100283753 LOC100284177 LOC100286116 LOC100286365 LOC103627771 LOC103636627
